# Benzoate degradation - Haloferax larsenii
KEGG pathway hls00362
Organism: Haloferax larsenii (Prokaryotes > Archaea > Methanobacteriota > Haloferax)
Genes are placed on KEGG's reference pathway by orthology. The organism may not use every step.
Class: Metabolism > Xenobiotics biodegradation and metabolism

Reactions
Catechol => 2-Hydroxymuconate semialdehyde. Catechol + Oxygen <=> 2-Hydroxymuconate semialdehyde (R00816, EC 1.13.11.2). Catalysed by catechol 2,3-dioxygenase: KU306_06710.
3-Oxoadipyl-CoA => Succinyl-CoA + Acetyl-CoA. Succinyl-CoA + Acetyl-CoA <=> CoA + 3-Oxoadipyl-CoA (R00829, EC 2.3.1.16). Catalysed by acetyl-CoA acyltransferase: KU306_02990, KU306_18770.
3-Oxopimeloyl-CoA => Glutaryl-CoA. 3-Oxopimeloyl-CoA + CoA <=> Glutaryl-CoA + Acetyl-CoA (R05586, EC 2.3.1.16). Catalysed by acetyl-CoA acyltransferase: KU306_02990, KU306_18770.
Glutaryl-CoA => Crotonoyl-CoA. Glutaryl-CoA + Electron-transferring flavoprotein <=> Crotonoyl-CoA + Reduced electron-transferring flavoprotein + CO2 (R02488, EC 1.3.8.6). Catalysed by glutaryl-CoA dehydrogenase: KU306_05680.
(S)-3-Hydroxybutanoyl-CoA => Acetoacetyl-CoA. (S)-3-Hydroxybutanoyl-CoA + NADP+ <=> Acetoacetyl-CoA + NADPH + H+ (R01976, EC 1.1.1.157). Catalysed by 3-hydroxybutyryl-CoA dehydrogenase: KU306_12275, KU306_18775.
Acetoacetyl-CoA => Acetyl-CoA. 2 Acetyl-CoA <=> CoA + Acetoacetyl-CoA (R00238, EC 2.3.1.16, 2.3.1.9). Catalysed by acetyl-CoA C-acetyltransferase: KU306_18770, KU306_08750, KU306_09720, KU306_18760; acetyl-CoA acyltransferase: KU306_02990, KU306_18770.
3-Sulfocatechol => 2-Hydroxymuconate. 3-Sulfocatechol + Oxygen + H2O <=> 2-Hydroxymuconate + Sulfite (R07795, EC 1.13.11.2). Catalysed by catechol 2,3-dioxygenase: KU306_06710.
